Coenzyme A biosynthesis in Caldicellulosiruptor hydrothermalis 108

Class: Cofactor biosynthesis. Proteins placed by automatic annotation (unreviewed entries).

Sub-pathway: CoA from (R)-pantothenate
Step 1 of 5: pantothenate kinase (EC 2.7.1.33). Genes: coaX (Calhy_2110, E4Q7H3)
  (R)-pantothenate + ATP = (R)-4'-phosphopantothenate + ADP + H(+) [RHEA:16373]
Step 3 of 5: phosphopantothenoylcysteine decarboxylase (EC 4.1.1.36); phosphopantothenate--cysteine ligase (CTP) (EC 6.3.2.5). Genes: coaBC (Calhy_1699, E4QCJ7)
  N-[(R)-4-phosphopantothenoyl]-L-cysteine + H(+) = (R)-4'-phosphopantetheine + CO2 [RHEA:16793]
  (R)-4'-phosphopantothenate + L-cysteine + CTP = N-[(R)-4-phosphopantothenoyl]-L-cysteine + CMP + diphosphate + H(+) [RHEA:19397]
Step 4 of 5: pantetheine-phosphate adenylyltransferase (EC 2.7.7.3). Genes: coaD (Calhy_1498, E4QBC2)
  (R)-4'-phosphopantetheine + ATP + H(+) = 3'-dephospho-CoA + diphosphate [RHEA:19801]
Step 5 of 5: dephospho-CoA kinase (EC 2.7.1.24). Genes: coaE (Calhy_1296, E4QA43)
  3'-dephospho-CoA + ATP = ADP + CoA + H(+) [RHEA:18245]
